Pathway: Glutathione metabolism - Pseudomonas viridinivis
KEGG pathway pvii00480
Organism: Pseudomonas viridinivis (Prokaryotes > Bacteria > other Gammaproteobacteria > Pseudomonas)
Projected from a reference pathway through KEGG orthologs, so not all of it need apply to this organism.
Only part of this genome's gene assignments is listed here.
Class: Metabolism > Metabolism of other amino acids

Glutathione biosynthesis, glutamate => glutathione (module M00118, complete in this genome):
Step 1: L-Glutamate => gamma-L-Glutamyl-L-cysteine. ATP + L-Glutamate + L-Cysteine <=> ADP + Orthophosphate + gamma-L-Glutamyl-L-cysteine (R00894, EC 6.3.2.2). Catalysed by glutamate---cysteine ligase: gshA (AABC73_28450).
Step 2: gamma-L-Glutamyl-L-cysteine => Glutathione. ATP + gamma-L-Glutamyl-L-cysteine + Glycine <=> ADP + Orthophosphate + Glutathione (R00497, EC 6.3.2.3). Catalysed by glutathione synthase: gshB (AABC73_02345).

Further reactions:
* NADPH + Glutathione disulfide => NADP+ + Glutathione. 2 Glutathione + NADP+ <=> Glutathione disulfide + NADPH + H+ (R00115, EC 1.8.1.7). Catalysed by glutathione reductase (NADPH): gorA (AABC73_15545).
* Cys-Gly => Glycine + L-Cysteine. Cys-Gly + H2O <=> L-Cysteine + Glycine (R00899, EC 3.4.11.2). Catalysed by aminopeptidase N: pepN (AABC73_20315).
* R-S-Cysteinylglycine => S-Substituted L-cysteine + Glycine. R-S-Cysteinylglycine + H2O <=> S-Substituted L-cysteine + Glycine (R04951, EC 3.4.11.2). Catalysed by aminopeptidase N: pepN.
* NADP+ => NADPH. 6-Phospho-D-gluconate + NADP+ <=> D-Ribulose 5-phosphate + CO2 + NADPH + H+ (R01528, EC 1.1.1.44). Catalysed by 6-phosphogluconate dehydrogenase: gnd (AABC73_15605).
* NADP+ => NADPH. beta-D-Glucose 6-phosphate + NADP+ <=> D-Glucono-1,5-lactone 6-phosphate + NADPH + H+ (R02736, EC 1.1.1.363, 1.1.1.49). Catalysed by glucose-6-phosphate 1-dehydrogenase: zwf (AABC73_05900), zwf (AABC73_15600).

Modules complete in this genome:
* Glutathione biosynthesis, glutamate => glutathione (M00118)
